Pathway: N-Glycan biosynthesis - Trichoplusia ni (cabbage looper)
KEGG pathway tnl00510
Organism: Trichoplusia ni (cabbage looper) (Eukaryotes > Animals > Insects > Lepidoptera)
The steps and any description are KEGG's general ones. This genome's genes are matched to them by orthology.
Class: Metabolism > Glycan biosynthesis and metabolism

N-glycan precursor biosynthesis (module M00055, complete in this genome):
Step 1: Dolichyl phosphate => N-Acetyl-D-glucosaminyldiphosphodolichol. UDP-N-acetyl-alpha-D-glucosamine + Dolichyl phosphate <=> UMP + N-Acetyl-D-glucosaminyldiphosphodolichol (R05969, EC 2.7.8.15). Catalysed by UDP-N-acetylglucosamine--dolichyl-phosphate N-acetylglucosaminephosphotransferase: Alg7 (113497416), 113506319.
Step 2: N-Acetyl-D-glucosaminyldiphosphodolichol => N,N'-Chitobiosyldiphosphodolichol. UDP-N-acetyl-D-glucosamine + N-Acetyl-D-glucosaminyldiphosphodolichol <=> UDP + N,N'-Chitobiosyldiphosphodolichol (R05970, EC 2.4.1.141). Catalysed by beta-1,4-N-acetylglucosaminyltransferase: Alg13 (113505829); beta-1,4-N-acetylglucosaminyltransferase: Alg14 (113491928).
Step 3: N,N'-Chitobiosyldiphosphodolichol => (GlcNAc)2 (Man)1 (PP-Dol)1. GDP-D-mannose + N,N'-Chitobiosyldiphosphodolichol <=> GDP + G00003 (R05972, EC 2.4.1.142). Catalysed by beta-1,4-mannosyltransferase: Alg1 (113497859).
Step 4: (GlcNAc)2 (Man)1 (PP-Dol)1 => (GlcNAc)2 (Man)2 (PP-Dol)1. GDP-D-mannose + G00003 <=> GDP + G00004 (R05973, EC 2.4.1.132). Catalysed by alpha-1,3/alpha-1,6-mannosyltransferase: Alg2 (113499527).
Step 5: (GlcNAc)2 (Man)2 (PP-Dol)1 => (GlcNAc)2 (Man)3 (PP-Dol)1. GDP-D-mannose + G00004 <=> GDP + G00005 (R06238, EC 2.4.1.257). Catalysed by alpha-1,3/alpha-1,6-mannosyltransferase: Alg2.
Step 6: (GlcNAc)2 (Man)3 (PP-Dol)1 => (GlcNAc)2 (Man)4 (PP-Dol)1. G00005 + GDP-D-mannose <=> G10526 + GDP (R06127, EC 2.4.1.131). Catalysed by alpha-1,2-mannosyltransferase: Alg11 (113500338).
Step 7: (GlcNAc)2 (Man)4 (PP-Dol)1 => (GlcNAc)2 (Man)5 (PP-Dol)1. G10526 + GDP-D-mannose <=> G00006 + GDP (R06128, EC 2.4.1.131). Catalysed by alpha-1,2-mannosyltransferase: Alg11.
Step 8: (GlcNAc)2 (Man)5 (PP-Dol)1 => (GlcNAc)2 (Man)6 (PP-Dol)1. Dolichyl phosphate D-mannose + G00006 <=> Dolichyl phosphate + G10595 (R06258, EC 2.4.1.258). Catalysed by alpha-1,3-mannosyltransferase: Alg3 (113492747).
Step 9: (GlcNAc)2 (Man)6 (PP-Dol)1 => (GlcNAc)2 (Man)7 (PP-Dol)1. Dolichyl phosphate D-mannose + G10595 <=> Dolichyl phosphate + G10596 (R06259, EC 2.4.1.259). Catalysed by alpha-1,2-mannosyltransferase: Alg9 (113492969).
Step 10: (GlcNAc)2 (Man)7 (PP-Dol)1 => (GlcNAc)2 (Man)8 (PP-Dol)1. Dolichyl phosphate D-mannose + G10596 <=> Dolichyl phosphate + G10597 (R06260, EC 2.4.1.260). Catalysed by alpha-1,6-mannosyltransferase: Alg12 (113498899).
Step 11: (GlcNAc)2 (Man)8 (PP-Dol)1 => (GlcNAc)2 (Man)9 (PP-Dol)1. Dolichyl phosphate D-mannose + G10597 <=> Dolichyl phosphate + G00007 (R06261, EC 2.4.1.261). Catalysed by alpha-1,2-mannosyltransferase: Alg9.
Step 12: From the substrate of step 1: Dolichyl phosphate => Dolichyl beta-D-glucosyl phosphate. UDP-glucose + Dolichyl phosphate <=> UDP + Dolichyl beta-D-glucosyl phosphate (R01005, EC 2.4.1.117). Catalysed by dolichyl-phosphate beta-glucosyltransferase: wol (113508584).
Step 13: Dolichyl beta-D-glucosyl phosphate + (GlcNAc)2 (Man)9 (PP-Dol)1 => (Glc)1 (GlcNAc)2 (Man)9 (PP-Dol)1. Dolichyl D-glucosyl phosphate + G00007 <=> Dolichyl phosphate + G10598 (R06262, EC 2.4.1.267). Catalysed by alpha-1,3-glucosyltransferase: 113507750.
Step 14: (Glc)1 (GlcNAc)2 (Man)9 (PP-Dol)1 => (Glc)2 (GlcNAc)2 (Man)9 (PP-Dol)1. Dolichyl D-glucosyl phosphate + G10598 <=> Dolichyl phosphate + G10599 (R06263, EC 2.4.1.265). Catalysed by alpha-1,3-glucosyltransferase: xit (113508353).
Step 15: (Glc)2 (GlcNAc)2 (Man)9 (PP-Dol)1 => (Glc)3 (GlcNAc)2 (Man)9 (PP-Dol)1. Dolichyl D-glucosyl phosphate + G10599 <=> Dolichyl phosphate + G00008 (R06264, EC 2.4.1.256). Catalysed by alpha-1,2-glucosyltransferase: 113505579.

N-glycan precursor trimming (module M00073, complete in this genome):
Step 1: (Glc)3 (GlcNAc)2 (Man)9 (Asn)1 => (Glc)2 (GlcNAc)2 (Man)9 (Asn)1. H2O + G00009 <=> beta-D-Glucose + G00171 (R05979, EC 3.2.1.106). Catalysed by mannosyl-oligosaccharide glucosidase: GCS1 (113492303).
Step 2: (Glc)2 (GlcNAc)2 (Man)9 (Asn)1 => (Glc)1 (GlcNAc)2 (Man)9 (Asn)1. H2O + G00171 <=> D-Glucose + G00010 (R05980, EC 3.2.1.207). Catalysed by mannosyl-oligosaccharide alpha-1,3-glucosidase: GCS2alpha (113505102), 113506768.
Step 3: (Glc)1 (GlcNAc)2 (Man)9 (Asn)1 => (GlcNAc)2 (Man)9 (Asn)1. H2O + G00010 <=> D-Glucose + G00011 (R05981, EC 3.2.1.207). Catalysed by mannosyl-oligosaccharide alpha-1,3-glucosidase: GCS2alpha, 113506768.
Step 4: (GlcNAc)2 (Man)9 (Asn)1 => (GlcNAc)2 (Man)8 (Asn)1. H2O + G00011 <=> D-Mannose + G10694 (R06722, EC 3.2.1.209). Catalysed by endoplasmic reticulum Man9GlcNAc2 1,2-alpha-mannosidase: alpha-Man-Ib (113493937).
Step 5: (GlcNAc)2 (Man)8 (Asn)1 => (GlcNAc)2 (Man)5 (Asn)1. G10694 + 3 H2O <=> G00012 + 3 D-Mannose (R12479, EC 3.2.1.113). Catalysed by mannosyl-oligosaccharide alpha-1,2-mannosidase: 113500731.

Further reactions:
  (GlcNAc)3 (Man)5 (Asn)1 => (GlcNAc)3 (Man)3 (Asn)1. G00013 + 2 H2O <=> G00014 + 2 alpha-D-Mannose (R05984, EC 3.2.1.114). Catalysed by alpha-mannosidase II: alpha-Man-IIa (113499077).
  (GlcNAc)3 (Man)3 (Asn)1 => (GlcNAc)4 (Man)3 (Asn)1. UDP-N-acetyl-D-glucosamine + G00014 <=> UDP + G00015 (R05985, EC 2.4.1.143). Catalysed by alpha-1,6-mannosyl-glycoprotein beta-1,2-N-acetylglucosaminyltransferase: 113508079, 113508906.
  (GlcNAc)4 (Man)3 (Asn)1 => (GlcNAc)5 (Man)3 (Asn)1. UDP-N-acetyl-D-glucosamine + G00015 <=> UDP + G00020 (R05987, EC 2.4.1.145). Catalysed by alpha-1,3-mannosylglycoprotein beta-1,4-N-acetylglucosaminyltransferase A/B: Mgat4a (113506601).
  (GlcNAc)4 (Man)3 (Asn)1 => Core fucose. GDP-L-fucose + G00015 <=> GDP + Core fucose (R05988, EC 2.4.1.68). Catalysed by glycoprotein 6-alpha-L-fucosyltransferase: FucT6 (113503692).
  (Glc)3 (GlcNAc)2 (Man)9 (PP-Dol)1 + Protein asparagine => Dolichyl diphosphate + (Glc)3 (GlcNAc)2 (Man)9 (Asn)1. Protein asparagine + G00008 <=> Dolichyl diphosphate + G00009 (R05976, EC 2.4.99.18). Catalysed by dolichyl-diphosphooligosaccharide---protein glycosyltransferase subunit 4: 113505339; dolichyl-diphosphooligosaccharide---protein glycosyltransferase: Stt3A (113492948), 113504736, Stt3B (113504768); dolichyl-diphosphooligosaccharide---protein glycosyltransferase subunit 1 (ribophorin I): 113496782; dolichyl-diphosphooligosaccharide---protein glycosyltransferase subunit 2 (ribophorin II): OstDelta (113496346); dolichyl-diphosphooligosaccharide---protein glycosyltransferase subunit DAD1/OST2: Dad1 (113505277); dolichyl-diphosphooligosaccharide---protein glycosyltransferase subunit DDOST/WBP1: Ost48 (113504454); dolichyl-diphosphooligosaccharide---protein glycosyltransferase subunit MAGT1/TUSC3: Ostgamma (113506805); oligosaccharyltransferase complex subunit OSTC: 113501155; transmembrane protein 258: kud (113493416); dolichyl-diphosphooligosaccharide--protein glycosyltransferase subunit KCP2: 113496615.
  Dolichol => Dolichyl phosphate. CTP + Dolichol <=> CDP + Dolichyl phosphate (R01018, EC 2.7.1.108). Catalysed by dolichol kinase: Dolk (113503574).
  GDP-mannose + Dolichyl phosphate => Dolichyl phosphate D-mannose. GDP-mannose + Dolichyl phosphate <=> GDP + Dolichyl phosphate D-mannose (R01009, EC 2.4.1.83). Catalysed by dolichol-phosphate mannosyltransferase: Dpm1 (113494321).
  (GlcNAc)2 (Man)5 (Asn)1 => (GlcNAc)3 (Man)5 (Asn)1. UDP-N-acetyl-D-glucosamine + G00012 <=> UDP + G00013 (R05983, EC 2.4.1.101). Catalysed by alpha-1,3-mannosyl-glycoprotein beta-1,2-N-acetylglucosaminyltransferase: gly (113504095).
  Dolichyl diphosphate => Dolichyl phosphate. Dolichyl diphosphate + H2O <=> Dolichyl phosphate + Orthophosphate (R01004, EC 3.6.1.43). Catalysed by dolichyldiphosphatase: 113501018.
  Polyprenol => Dolichol. Dolichol + NADP+ <=> Polyprenol + NADPH + H+ (R12299, EC 1.3.1.94). Catalysed by 3-oxo-5-alpha-steroid 4-dehydrogenase 3 / polyprenol reductase: 113506815.
  ditrans,polycis-Polyprenal => Dolichal. Dolichal + NADP+ <=> ditrans,polycis-Polyprenal + NADPH + H+ (R13444, EC 1.3.1.94). Catalysed by 3-oxo-5-alpha-steroid 4-dehydrogenase 3 / polyprenol reductase: 113506815.

Interactions and regulation (reference wiring, genes placed by orthology):
  Key: -> activation, -| inhibition, => induced expression, =| repressed expression, --- binding, -+- dissociation, ..> indirect effect, -/- lost interaction, ... state change.
  alpha-Man-Ib is linked to 113500731 [MAN1A_C] (relation type not given)
  113500731 [MAN1A_C] is linked to gly (relation type not given)

Modules complete in this genome:
  N-glycan precursor biosynthesis (M00055)
  N-glycosylation by oligosaccharyltransferase (M00072)
  N-glycan precursor trimming (M00073)
